(R)-noradrenaline biosynthesis in Quiscalus mexicanus

Class: Catecholamine biosynthesis. Proteins placed by automatic annotation (unreviewed entries).

Sub-pathway: (R)-noradrenaline from dopamine
Step 1 of 1: dopamine beta-monooxygenase (EC 1.14.17.1). Genes: Dbh (QUIMEX_R14015, A0A7L2EVY5)
  dopamine + 2 L-ascorbate + O2 = (R)-noradrenaline + 2 monodehydro-L-ascorbate radical + H2O [RHEA:19117]
